L-threonine biosynthesis in Acinetobacter guerrae

Class: Amino-acid biosynthesis. Proteins placed by automatic annotation (unreviewed entries).

Sub-pathway: L-threonine from L-aspartate
Step 1 of 5: aspartate kinase (EC 2.7.2.4). Genes: D7V21_01885 (A0A3A8EQ79)
  L-aspartate + ATP = 4-phospho-L-aspartate + ADP [RHEA:23776]
Step 2 of 5: aspartate-semialdehyde dehydrogenase (EC 1.2.1.11). Genes: asd (D7V21_06720, A0A3A8EK01)
  L-aspartate 4-semialdehyde + phosphate + NADP(+) = 4-phospho-L-aspartate + NADPH + H(+) [RHEA:24284]
Step 3 of 5: homoserine dehydrogenase (EC 1.1.1.3). Genes: D7V21_11505 (A0A3A8ED28)
  L-homoserine + NAD(+) = L-aspartate 4-semialdehyde + NADH + H(+) [RHEA:15757]
Step 4 of 5: homoserine kinase (EC 2.7.1.39). Genes: thrB (D7V21_08690, A0A3A8EYS6)
  L-homoserine + ATP = O-phospho-L-homoserine + ADP + H(+) [RHEA:13985]
Step 5 of 5: threonine synthase (EC 4.2.3.1). Genes: D7V21_11500 (A0A3A8ERC9)
  O-phospho-L-homoserine + H2O = L-threonine + phosphate [RHEA:10840]
